Cell wall organisation > lignin > monolignol conjugation and polymerization > lignin laccase
Coffea canephora, MapMan bin assignment (PLAZA 5.0)

Identifier: 21.6.2.2
Parent bin: Cell wall organisation > lignin > monolignol conjugation and polymerization

Genes assigned to this bin (7):
Cc06_g02440, Cc06_g02430, Cc01_g13190, Cc02_g06950, Cc07_g14670, Cc06_g01620, Cc06_g02470
